A KEGG organism pathway
Organism: Thermococcus aggregans (Prokaryotes > Archaea > Methanobacteriota > Thermococcus)
The steps and any description are KEGG's general ones. This genome's genes are matched to them by orthology.
Only part of this genome's gene assignments is listed here.

[Reactions]
* D-Glucose 1-phosphate => UDP-glucose. UTP + D-Glucose 1-phosphate <=> Diphosphate + UDP-glucose (R00289, EC 2.7.7.9). Catalysed by UTP--glucose-1-phosphate uridylyltransferase: galU (NF865_02230).

The pathway described above: Pentose and glucuronate interconversions - Thermococcus aggregans
KEGG pathway tagg00040
Class: Metabolism > Carbohydrate metabolism
